# Vesicle trafficking > Golgi-ER retrograde trafficking > Coat protein I (COPI) coatomer machinery > coat protein complex > subunit epsilon

Organism: Daucus carota
Source: MapMan bin assignment (PLAZA 5.0)

Genes assigned to this bin (2):
- DCAR_003828
- DCAR_007807

Identifier: 22.2.1.1.3
Parent bin: Vesicle trafficking > Golgi-ER retrograde trafficking > Coat protein I (COPI) coatomer machinery > coat protein complex
